Organism: Sandarakinorhabdus fusca. Proteins placed by automatic annotation (unreviewed entries).

Sub-pathway: (S)-tetrahydrodipicolinate from L-aspartate
Step 1 of 4: aspartate kinase (EC 2.7.2.4). Genes: F3168_13105 (A0A7C9GQC2)
  L-aspartate + ATP = 4-phospho-L-aspartate + ADP [RHEA:23776]
Step 2 of 4: aspartate-semialdehyde dehydrogenase (EC 1.2.1.11). Genes: asd (F3168_12320, A0A7C9KJH8)
  L-aspartate 4-semialdehyde + phosphate + NADP(+) = 4-phospho-L-aspartate + NADPH + H(+) [RHEA:24284]
Step 3 of 4: 4-hydroxy-tetrahydrodipicolinate synthase (EC 4.3.3.7). Genes: dapA (F3168_02400, A0A7C9GML4)
  L-aspartate 4-semialdehyde + pyruvate = (2S,4S)-4-hydroxy-2,3,4,5-tetrahydrodipicolinate + H2O + H(+) [RHEA:34171]
Step 4 of 4: 4-hydroxy-tetrahydrodipicolinate reductase (EC 1.17.1.8). Genes: dapB (F3168_10710, A0A7C9GQM0)
  (S)-2,3,4,5-tetrahydrodipicolinate + NAD(+) + H2O = (2S,4S)-4-hydroxy-2,3,4,5-tetrahydrodipicolinate + NADH + H(+) [RHEA:35323]
  (S)-2,3,4,5-tetrahydrodipicolinate + NADP(+) + H2O = (2S,4S)-4-hydroxy-2,3,4,5-tetrahydrodipicolinate + NADPH + H(+) [RHEA:35331]

Sub-pathway: LL-2,6-diaminopimelate from (S)-tetrahydrodipicolinate (succinylase route)
Step 3 of 3: succinyl-diaminopimelate desuccinylase (EC 3.5.1.18). Genes: dapE (F3168_05195, A0A7C9GND0)
  N-succinyl-(2S,6S)-2,6-diaminopimelate + H2O = (2S,6S)-2,6-diaminopimelate + succinate [RHEA:22608]

Sub-pathway: DL-2,6-diaminopimelate from LL-2,6-diaminopimelate
Step 1 of 1: diaminopimelate epimerase (EC 5.1.1.7). Genes: dapF (F3168_04410, A0A7C9KGZ7)
  (2S,6S)-2,6-diaminopimelate = meso-2,6-diaminopimelate [RHEA:15393]

Sub-pathway: L-lysine from DL-2,6-diaminopimelate
Step 1 of 1: diaminopimelate decarboxylase (EC 4.1.1.20). Genes: lysA (F3168_06050, A0A7C9GNJ4)
  meso-2,6-diaminopimelate + H(+) = L-lysine + CO2 [RHEA:15101]

Pathway: L-lysine biosynthesis via DAP pathway (amino-acid biosynthesis) in Sandarakinorhabdus fusca.
